Organism: Chlamydomonas reinhardtii
Source: MapMan bin assignment (PLAZA 5.0)

Genes assigned to this bin (2):
- CHLRE_08g358562v5 (uncharacterized protein)
- CHLRE_12g505850v5 (uncharacterized protein)

MapMan bin: Photosynthesis > calvin cycle > ribulose-1,5-bisphosphat carboxylase/oxygenase (RuBisCo) activity > RuBisCo assembly > auxiliary co-chaperone (CPN20)
Identifier: 1.2.1.2.2
Parent bin: Photosynthesis > calvin cycle > ribulose-1,5-bisphosphat carboxylase/oxygenase (RuBisCo) activity > RuBisCo assembly
